Organism: Rattus norvegicus (translated from human by orthology)

Regulation collected from pathway and interaction resources:
- A0A0G2JSI8 regulates transcription of [this gene product] [HTRIdb; PMID 20610535]
- Binding partners, no direction known: Alox5 [HINT, InnateDB, IntAct; PMID 25910212, 25416956]

Target: Hhipl2
Identifier: D4A700